Pathway: Starch and sucrose metabolism - Celeribacter ethanolicus
KEGG pathway ceh00500
Organism: Celeribacter ethanolicus (Prokaryotes > Bacteria > Alphaproteobacteria > Celeribacter)
Projected from a reference pathway through KEGG orthologs, so not all of it need apply to this organism.
Class: Metabolism > Carbohydrate metabolism

Glycogen biosynthesis, glucose-1P => glycogen/starch (module M00854, complete in this genome):
Step 1: D-Glucose 1-phosphate => UDP-glucose. UTP + D-Glucose 1-phosphate <=> Diphosphate + UDP-glucose (R00289, EC 2.7.7.9). Catalysed by UTP--glucose-1-phosphate uridylyltransferase: CEW89_12640.
Step 2: UDP-glucose => Amylose. Reaction R00292. No gene is listed for this step.
Step 3: From the substrate of step 1: D-Glucose 1-phosphate => ADP-glucose. ATP + D-Glucose 1-phosphate <=> Diphosphate + ADP-glucose (R00948, EC 2.7.7.27). Catalysed by glucose-1-phosphate adenylyltransferase: glgC (CEW89_00620).
Step 4: ADP-glucose => Amylose. ADP-glucose + Amylose <=> ADP + Amylose (R02421, EC 2.4.1.21). Catalysed by starch synthase: CEW89_00625.
Step 5: Amylose <=> Starch (R02110, EC 2.4.1.18). Catalysed by 1,4-alpha-glucan branching enzyme: CEW89_00615.

Glycogen degradation, glycogen => glucose-6P (module M00855, partly present):
Step 1: Starch => D-Glucose 1-phosphate. Starch + Orthophosphate <=> Amylose + D-Glucose 1-phosphate (R02111, EC 2.4.1.1). Catalysed by glycogen phosphorylase: CEW89_00610; 4-alpha-glucanotransferase: malQ (CEW89_00635).
Step 2: D-Glucose 1-phosphate <=> D-Glucose 6-phosphate (R08639, EC 5.4.2.2). Catalysed by phosphoglucomutase: CEW89_00640.

Further reactions:
- Starch => Maltodextrin. Starch + n H2O <=> (n+1) Maltodextrin (R11261, EC 3.2.1.68). Catalysed by isoamylase: glgX (CEW89_00630).
- D-Glucose => D-Glucose 6-phosphate. ATP + D-Glucose <=> ADP + D-Glucose 6-phosphate (R00299, EC 2.7.1.2). Catalysed by glucokinase: CEW89_05380.
- D-Glucose 6-phosphate <=> D-Fructose 6-phosphate (R00771, EC 5.3.1.9). Catalysed by glucose-6-phosphate isomerase: CEW89_03360.
- Cellobiose => D-Glucose. Cellobiose + H2O <=> 2 D-Glucose (R00306, EC 3.2.1.21). Catalysed by beta-glucosidase: CEW89_05375.
- Cellodextrin => Cellobiose + D-Glucose. Cellodextrin + (n-2) H2O <=> (n-2) D-Glucose + Cellobiose (R02887, EC 3.2.1.21). Catalysed by beta-glucosidase: CEW89_05375.
- Maltose => D-Glucose. Maltose + H2O <=> 2 D-Glucose (R00028, EC 3.2.1.20). Catalysed by alpha-glucosidase: CEW89_05350.
- Maltose => D-Glucose + Amylose. Amylose + n D-Glucose <=> n Maltose (R05196, EC 2.4.1.25). Catalysed by 4-alpha-glucanotransferase: malQ.
- Sucrose => D-Glucose + D-Fructose. Sucrose + H2O <=> D-Fructose + D-Glucose (R00801, EC 3.2.1.20). Catalysed by alpha-glucosidase: CEW89_05350.
- D-Fructose => D-Fructose 6-phosphate. ATP + D-Fructose <=> ADP + D-Fructose 6-phosphate (R00760, EC 2.7.1.4). Catalysed by fructokinase: CEW89_18905.
- Sucrose <=> D-Fructose + D-Glucose 1-phosphate. Sucrose + Orthophosphate <=> D-Fructose + D-Glucose 1-phosphate (R00803, EC 2.4.1.7). Catalysed by sucrose phosphorylase: CEW89_17345.
- beta-D-Glucoside => D-Glucose. beta-D-Glucoside + H2O <=> D-Glucose + ROH (R03527, EC 3.2.1.21). Catalysed by beta-glucosidase: CEW89_05375.

Modules complete in this genome:
- Glycogen biosynthesis, glucose-1P => glycogen/starch (M00854)
